Csa02g071490 targets
Camelina sativa, PlantRegMap

Method: promoter motif matches that lie in conserved elements or pass the FunTFBS conservation filter

Targets with a functional binding site (FunTFBS) (1408):
COP13, Csa00666s050, Csa01g001220, Csa01g001470, Csa01g001570, Csa01g002340, Csa01g002380, Csa01g002460, Csa01g002540, Csa01g002780, Csa01g002790, Csa01g003140, Csa01g003450, Csa01g004870, Csa01g005380, Csa01g005570, Csa01g005830, Csa01g007720, Csa01g007820, Csa01g008060, Csa01g008740, Csa01g008820, Csa01g008940, Csa01g008980, Csa01g009520,
Csa01g010210, Csa01g010230, Csa01g010560, Csa01g010900, Csa01g011800, Csa01g011810, Csa01g011910, Csa01g012160, Csa01g015430, Csa01g016420, Csa01g016690, Csa01g019080, Csa01g019310, Csa01g020360, Csa01g020660, Csa01g021190, Csa01g021430, Csa01g021500, Csa01g021730, Csa01g022080, Csa01g022770, Csa01g024380, Csa01g024640, Csa01g024690, Csa01g025240,
Csa01g025370, Csa01g027400, Csa01g027410, Csa01g027920, Csa01g030000, Csa01g030390, Csa01g030650, Csa01g030660, Csa01g030670, Csa01g032260, Csa01g032310, Csa01g034870, Csa01g036360, Csa01g038430, Csa01g039950, Csa01g041410, Csa01g041530, Csa01g043840, Csa01g043850, Csa01g044950, Csa02g001130, Csa02g002080, Csa02g004520, Csa02g005530, Csa02g006130,
Csa02g008000, Csa02g011170, Csa02g020380, Csa02g022930, Csa02g024560, Csa02g024610, Csa02g026430, Csa02g026590, Csa02g029640, Csa02g032220, Csa02g032380, Csa02g033540, Csa02g037210, Csa02g037450, Csa02g037990, Csa02g042880, Csa02g043520, Csa02g044560, Csa02g044890, Csa02g046510, Csa02g047610, Csa02g048980, Csa02g054560, Csa02g055830, Csa02g058220,
Csa02g058410, Csa02g058950, Csa02g059020, Csa02g061650, Csa02g062100, Csa02g062530, Csa02g062580, Csa02g062810, Csa02g062820, Csa02g064090, Csa02g064520, Csa02g064610, Csa02g064620, Csa02g065060, Csa02g065470, Csa02g065480, Csa02g067530, Csa02g067700, Csa02g068370, Csa02g068520, Csa02g069890, Csa02g072070, Csa02g072080, Csa02g073040, Csa02g073780,
Csa02g074150, Csa02g074230, Csa02g074560, Csa02g075510, Csa02g075770, Csa02g076890, Csa03g001030, Csa03g001300, Csa03g001310, Csa03g002800, Csa03g004730, Csa03g004740, Csa03g005620, Csa03g006770, Csa03g007270, Csa03g010350, Csa03g010360, Csa03g010720, Csa03g010730, Csa03g011280, Csa03g011400, Csa03g011930, Csa03g012150, Csa03g012640, Csa03g013250,
Csa03g013260, Csa03g014110, Csa03g014650, Csa03g015380, Csa03g015750, Csa03g016490, Csa03g016840, Csa03g017380, Csa03g018370, Csa03g018590, Csa03g018700, Csa03g018960, Csa03g019810, Csa03g020170, Csa03g021220, Csa03g021510, Csa03g022410, Csa03g024400, Csa03g024410, Csa03g024840, Csa03g025150, Csa03g025580, Csa03g026980, Csa03g028070, Csa03g028370,
Csa03g028580, Csa03g028620, Csa03g029300, Csa03g031000, Csa03g031020, Csa03g032390, Csa03g033410, Csa03g033690, Csa03g034270, Csa03g034720, Csa03g034970, Csa03g036060, Csa03g036550, Csa03g036560, Csa03g036570, Csa03g037530, Csa03g037900, Csa03g041510, Csa03g046770, Csa03g047470, Csa03g048600, Csa03g050840, Csa03g051350, Csa03g053490, Csa03g053500,
Csa03g053860, Csa03g055100, Csa03g055180, Csa03g056350, Csa03g056360, Csa03g056480, Csa03g058460, Csa03g059010, Csa03g059170, Csa03g061330, Csa03g061460, Csa03g061520, Csa03g061710, Csa03g061770, Csa03g061980, Csa03g061990, Csa03g062520, Csa03g062950, Csa04g002420, Csa04g003150, Csa04g011000, Csa04g011880, Csa04g011960, Csa04g013840, Csa04g013850,
Csa04g015470, Csa04g025850, Csa04g025860, Csa04g028540, Csa04g030920, Csa04g033610, Csa04g035200, Csa04g037620, Csa04g038780, Csa04g039680, Csa04g039690, Csa04g040250, Csa04g040720, Csa04g041210, Csa04g043990, Csa04g044600, Csa04g047320, Csa04g047410, Csa04g047810, Csa04g049060, Csa04g049670, Csa04g049680, Csa04g049750, Csa04g050240, Csa04g051190,
Csa04g051370, Csa04g052500, Csa04g052590, Csa04g053170, Csa04g053250, Csa04g053930, Csa04g054320, Csa04g060490, Csa04g060520, Csa04g060980, Csa04g061940, Csa04g062580, Csa04g063200, Csa04g063330, Csa04g064910, Csa04g065060, Csa04g065310, Csa04g065810, Csa04g066030, Csa04g066550, Csa04g066560, Csa04g068100, Csa05g001760, Csa05g001770, Csa05g002130,
Csa05g002430, Csa05g002970, Csa05g002980, Csa05g003050, Csa05g003200, Csa05g003360, Csa05g003740, Csa05g003750, Csa05g003870, Csa05g005540, Csa05g006170, Csa05g006500, Csa05g009370, Csa05g011410, Csa05g012640, Csa05g012780, Csa05g013550, Csa05g013990, Csa05g014070, Csa05g014120, Csa05g014260, Csa05g014690, Csa05g014850, Csa05g015480, Csa05g015950,
Csa05g016820, Csa05g017290, Csa05g017340, Csa05g017810, Csa05g017880, Csa05g018780, Csa05g020140, Csa05g020880, Csa05g020930, Csa05g023600, Csa05g023690, Csa05g032100, Csa05g032110, Csa05g034040, Csa05g034380, Csa05g034460, Csa05g034470, Csa05g035470, Csa05g038170, Csa05g038540, Csa05g044650, Csa05g046210, Csa05g048410, Csa05g048590, Csa05g052450,
Csa05g053560, Csa05g058080, Csa05g062160, Csa05g064800, Csa05g068600, Csa05g074970, Csa05g079490, Csa05g083140, Csa05g083390, Csa05g084880, Csa05g085180, Csa05g085740, Csa05g089810, Csa05g092090, Csa05g092300, Csa05g092730, Csa05g095530, Csa05g095740, Csa05g095750, Csa05g095910, Csa05g095930, Csa06g001010, Csa06g001490, Csa06g002110, Csa06g006090,
Csa06g015430, Csa06g016810, Csa06g019120, Csa06g019550, Csa06g019600, Csa06g020320, Csa06g021500, Csa06g021510, Csa06g021750, Csa06g022220, Csa06g022730, Csa06g023030, Csa06g023970, Csa06g024160, Csa06g025830, Csa06g026600, Csa06g027250, Csa06g027380, Csa06g028100, Csa06g028110, Csa06g030840, Csa06g031290, Csa06g031570, Csa06g031580, Csa06g033220,
Csa06g033250, Csa06g036540, Csa06g036820, Csa06g037160, Csa06g037580, Csa06g037860, Csa06g037980, Csa06g038800, Csa06g038810, Csa06g038880, Csa06g041160, Csa06g042820, Csa06g043230, Csa06g043580, Csa06g043590, Csa06g047780, Csa06g048300, Csa06g049110, Csa06g050510, Csa06g050520, Csa06g050540, Csa06g051060, Csa06g051080, Csa06g051140, Csa06g052340,
Csa06g052460, Csa06g052710, Csa06g053250, Csa06g053420, Csa06g053910, Csa06g053920, Csa06g054550, Csa07g001030, Csa07g001460, Csa07g001990, Csa07g002000, Csa07g002020, Csa07g003010, Csa07g003420, Csa07g004460, Csa07g005090, Csa07g005100, Csa07g006900, Csa07g007860, Csa07g008440, Csa07g008870, Csa07g010560, Csa07g011190, Csa07g011230, Csa07g011240,
Csa07g011490, Csa07g011510, Csa07g012480, Csa07g012530, Csa07g012550, Csa07g012640, Csa07g013370, Csa07g013460, Csa07g013490, Csa07g013500, Csa07g013540, Csa07g013610, Csa07g016760, Csa07g016980, Csa07g017250, Csa07g030150, Csa07g033520, Csa07g033830, Csa07g034440, Csa07g034450, Csa07g035760, Csa07g037300, Csa07g038750, Csa07g039840, Csa07g043160,
Csa07g044370, Csa07g045650, Csa07g046760, Csa07g046810, Csa07g047400, Csa07g048450, Csa07g049800, Csa07g049880, Csa07g050890, Csa07g052220, Csa07g052780, Csa07g053120, Csa07g053130, Csa07g053350, Csa07g053610, Csa07g056600, Csa07g056610, Csa07g056890, Csa07g057940, Csa07g058120, Csa07g058130, Csa07g058160, Csa07g058420, Csa07g060060, Csa07g060110,
Csa07g060150, Csa07g060660, Csa07g060930, Csa07g060940, Csa07g061330, Csa07g061460, Csa07g061470, Csa07g062190, Csa07g062220, Csa07g062630, Csa07g062640, Csa07g063690, Csa07g064130, Csa07g064280, Csa08g001060, Csa08g002960, Csa08g002970, Csa08g005620, Csa08g006290, Csa08g006880, Csa08g006890, Csa08g007660, Csa08g008400, Csa08g008650, Csa08g008730,
Csa08g008980, Csa08g009050, Csa08g009060, Csa08g010260, Csa08g010810, Csa08g010830, Csa08g011600, Csa08g011950, Csa08g014470, Csa08g014870, Csa08g015070, Csa08g015090, Csa08g015140, Csa08g015500, Csa08g015510, Csa08g018190, Csa08g022570, Csa08g022730, Csa08g023090, Csa08g028030, Csa08g029970, Csa08g035130, Csa08g035140, Csa08g040330, Csa08g042940,
Csa08g044540, Csa08g047250, Csa08g049010, Csa08g049140, Csa08g049780, Csa08g050540, Csa08g052500, Csa08g053810, Csa08g053820, Csa08g054170, Csa08g055090, Csa08g056440, Csa08g056670, Csa08g057870, Csa08g058800, Csa08g058810, Csa08g058900, Csa08g059090, Csa08g059100, Csa08g059290, Csa08g060460, Csa08g060570, Csa08g061100, Csa08g061560, Csa08g061570,
Csa08g061710, Csa08g061780, Csa08g061790, Csa08g062990, Csa09g002900, Csa09g003210, Csa09g009130, Csa09g009760, Csa09g009870, Csa09g026320, Csa09g037100, Csa09g039360, Csa09g040880, Csa09g045230, Csa09g045330, Csa09g050030, Csa09g050050, Csa09g050060, Csa09g050300, Csa09g050500, Csa09g051060, Csa09g051150, Csa09g051470, Csa09g051600, Csa09g052300,
Csa09g052340, Csa09g052930, Csa09g052970, Csa09g052990, Csa09g053450, Csa09g056820, Csa09g058740, Csa09g062690, Csa09g069270, Csa09g069760, Csa09g070040, Csa09g070050, Csa09g071130, Csa09g071710, Csa09g074050, Csa09g074060, Csa09g074070, Csa09g075440, Csa09g076090, Csa09g077640, Csa09g078020, Csa09g078470, Csa09g078830, Csa09g078860, Csa09g078950,
Csa09g079360, Csa09g079540, Csa09g081300, Csa09g081490, Csa09g083900, Csa09g084340, Csa09g084350, Csa09g085490, Csa09g085790, Csa09g086560, Csa09g087360, Csa09g087370, Csa09g087600, Csa09g087670, Csa09g090100, Csa09g091940, Csa09g093110, Csa09g094290, Csa09g095110, Csa09g095260, Csa09g096300, Csa09g097010, Csa10g002100, Csa10g002970, Csa10g004550,
Csa10g006060, Csa10g007240, Csa10g007860, Csa10g007870, Csa10g007900, Csa10g007910, Csa10g008150, Csa10g008880, Csa10g009030, Csa10g009400, Csa10g009410, Csa10g009680, Csa10g009720, Csa10g009730, Csa10g010760, Csa10g011180, Csa10g011290, Csa10g011340, Csa10g011350, Csa10g011680, Csa10g012120, Csa10g013010, Csa10g015010, Csa10g015220, Csa10g016370,
Csa10g016400, Csa10g016680, Csa10g017550, Csa10g018710, Csa10g018790, Csa10g019240, Csa10g019650, Csa10g020310, Csa10g020360, Csa10g020660, Csa10g021620, Csa10g021630, Csa10g021860, Csa10g021870, Csa10g024660, Csa10g024880, Csa10g025180, Csa10g028440, Csa10g029170, Csa10g030050, Csa10g030820, Csa10g030830, Csa10g030970, Csa10g031930, Csa10g032470,
Csa10g033050, Csa10g033060, Csa10g038580, Csa10g039890, Csa10g039900, Csa10g040170, Csa10g040660, Csa10g042480, Csa10g042630, Csa10g044680, Csa10g045450, Csa10g046660, Csa10g049760, Csa10g050200, Csa10g051820, Csa11g001780, Csa11g002760, Csa11g003940, Csa11g004200, Csa11g005210, Csa11g005410, Csa11g006940, Csa11g008640, Csa11g008670, Csa11g008680,
Csa11g008910, Csa11g008930, Csa11g009000, Csa11g009440, Csa11g009730, Csa11g009770, Csa11g009780, Csa11g010370, Csa11g010540, Csa11g012150, Csa11g012200, Csa11g012210, Csa11g014570, Csa11g014870, Csa11g014880, Csa11g014890, Csa11g015120, Csa11g016640, Csa11g017490, Csa11g017880, Csa11g018390, Csa11g018790, Csa11g020170, Csa11g020510, Csa11g021060,
Csa11g022390, Csa11g023380, Csa11g025760, Csa11g029700, Csa11g030680, Csa11g030690, Csa11g032620, Csa11g041240, Csa11g041260, Csa11g043050, Csa11g051180, Csa11g051190, Csa11g053510, Csa11g055590, Csa11g061270, Csa11g062870, Csa11g064850, Csa11g064880, Csa11g066410, Csa11g066630, Csa11g066860, Csa11g067980, Csa11g069850, Csa11g070530, Csa11g070550,
Csa11g071430, Csa11g074710, Csa11g081170, Csa11g081190, Csa11g082250, Csa11g082610, Csa11g082620, Csa11g082640, Csa11g083210, Csa11g083620, Csa11g084080, Csa11g084230, Csa11g084630, Csa11g088830, Csa11g088990, Csa11g089450, Csa11g089690, Csa11g090460, Csa11g091160, Csa11g091710, Csa11g091900, Csa11g091910, Csa11g093110, Csa11g093570, Csa11g093580,
Csa11g093740, Csa11g094300, Csa11g094590, Csa11g094810, Csa11g097200, Csa11g098700, Csa11g100410, Csa11g101250, Csa11g102080, Csa11g102290, Csa11g102370, Csa11g102510, Csa11g102610, Csa11g102780, Csa11g103530, Csa11g103740, Csa11g103770, Csa11g104840, Csa11g105030, Csa12g001250, Csa12g003070, Csa12g008690, Csa12g009390, Csa12g009400, Csa12g009580,
Csa12g009610, Csa12g009700, Csa12g009870, Csa12g010280, Csa12g011470, Csa12g012970, Csa12g013280, Csa12g013630, Csa12g014670, Csa12g015890, Csa12g016320, Csa12g016640, Csa12g016770, Csa12g017910, Csa12g022320, Csa12g025000, Csa12g025460, Csa12g025490, Csa12g025830, Csa12g026090, Csa12g026610, Csa12g026620, Csa12g029400, Csa12g029760, Csa12g030140,
Csa12g030420, Csa12g030450, Csa12g030610, Csa12g031910, Csa12g034280, Csa12g034310, Csa12g036770, Csa12g036780, Csa12g038910, Csa12g040620, Csa12g042310, Csa12g042410, Csa12g042460, Csa12g042810, Csa12g043040, Csa12g043050, Csa12g046780, Csa12g046790, Csa12g049690, Csa12g051210, Csa12g051650, Csa12g053660, Csa12g055400, Csa12g055590, Csa12g057050,
Csa12g060080, Csa12g060240, Csa12g061730, Csa12g065560, Csa12g069690, Csa12g069770, Csa12g070920, Csa12g074770, Csa12g081190, Csa12g081550, Csa12g082090, Csa13g002690, Csa13g002700, Csa13g002710, Csa13g002720, Csa13g002730, Csa13g002740, Csa13g002750, Csa13g003700, Csa13g004020, Csa13g006190, Csa13g006760, Csa13g006840, Csa13g006980, Csa13g007360,
Csa13g007680, Csa13g007690, Csa13g007950, Csa13g008110, Csa13g008290, Csa13g008330, Csa13g009280, Csa13g009930, Csa13g009940, Csa13g010370, Csa13g010480, Csa13g010490, Csa13g010660, Csa13g011270, Csa13g011520, Csa13g012150, Csa13g013460, Csa13g013470, Csa13g013980, Csa13g014640, Csa13g014970, Csa13g015600, Csa13g015670, Csa13g015900, Csa13g016990,
Csa13g017660, Csa13g017850, Csa13g018930, Csa13g019030, Csa13g019260, Csa13g019650, Csa13g020050, Csa13g021190, Csa13g022900, Csa13g022910, Csa13g023580, Csa13g024990, Csa13g025050, Csa13g025150, Csa13g027380, Csa13g028120, Csa13g028350, Csa13g028410, Csa13g029120, Csa13g030410, Csa13g034420, Csa13g034980, Csa13g036210, Csa13g037700, Csa13g041440,
Csa13g041540, Csa13g041610, Csa13g043200, Csa13g043210, Csa13g047490, Csa13g048480, Csa13g052720, Csa13g053910, Csa13g053940, Csa13g055270, Csa13g055280, Csa13g055290, Csa13g055900, Csa13g056410, Csa14g001230, Csa14g002740, Csa14g003210, Csa14g004680, Csa14g004690, Csa14g005000, Csa14g006160, Csa14g006420, Csa14g007850, Csa14g008130, Csa14g008270,
Csa14g008280, Csa14g008330, Csa14g008340, Csa14g008350, Csa14g009170, Csa14g009890, Csa14g009960, Csa14g010210, Csa14g011910, Csa14g013720, Csa14g014510, Csa14g014910, Csa14g015890, Csa14g017020, Csa14g017660, Csa14g017950, Csa14g018070, Csa14g018120, Csa14g018910, Csa14g020130, Csa14g020850, Csa14g021710, Csa14g023340, Csa14g023730, Csa14g023880,
Csa14g025690, Csa14g025790, Csa14g026590, Csa14g031590, Csa14g031790, Csa14g031960, Csa14g032520, Csa14g032720, Csa14g034070, Csa14g036570, Csa14g036780, Csa14g036790, Csa14g037660, Csa14g038560, Csa14g038770, Csa14g039280, Csa14g039540, Csa14g039550, Csa14g041710, Csa14g042110, Csa14g042120, Csa14g042130, Csa14g043180, Csa14g043230, Csa14g043830,
Csa14g045530, Csa14g046920, Csa14g049260, Csa14g049850, Csa14g051140, Csa14g055110, Csa14g055120, Csa14g055450, Csa14g055800, Csa14g057280, Csa14g059800, Csa14g059830, Csa14g060230, Csa14g064660, Csa14g065030, Csa14g066230, Csa14g067760, Csa15g001090, Csa15g001610, Csa15g002340, Csa15g002470, Csa15g002820, Csa15g003750, Csa15g005040, Csa15g005500,
Csa15g005560, Csa15g005600, Csa15g005810, Csa15g006010, Csa15g006020, Csa15g006180, Csa15g008150, Csa15g009510, Csa15g010720, Csa15g010840, Csa15g010990, Csa15g011060, Csa15g011080, Csa15g013970, Csa15g014170, Csa15g014450, Csa15g014990, Csa15g017010, Csa15g018080, Csa15g018970, Csa15g021050, Csa15g021310, Csa15g021660, Csa15g024230, Csa15g024870,
Csa15g024880, Csa15g026450, Csa15g027730, Csa15g027740, Csa15g029510, Csa15g031190, Csa15g031660, Csa15g034730, Csa15g034760, Csa15g041770, Csa15g048570, Csa15g050030, Csa15g052690, Csa15g055360, Csa15g056810, Csa15g056900, Csa15g071780, Csa15g072400, Csa15g076420, Csa15g076430, Csa15g076840, Csa15g077940, Csa15g078070, Csa15g078160, Csa15g079640,
Csa15g079870, Csa16g001760, Csa16g001820, Csa16g001830, Csa16g002470, Csa16g002940, Csa16g003570, Csa16g003710, Csa16g005520, Csa16g005600, Csa16g005700, Csa16g006650, Csa16g007720, Csa16g008010, Csa16g008750, Csa16g009120, Csa16g009290, Csa16g012320, Csa16g012770, Csa16g014310, Csa16g015070, Csa16g015110, Csa16g015570, Csa16g016720, Csa16g017470,
Csa16g018280, Csa16g018930, Csa16g019950, Csa16g023540, Csa16g023790, Csa16g025300, Csa16g027980, Csa16g030170, Csa16g030410, Csa16g030720, Csa16g030730, Csa16g031130, Csa16g032030, Csa16g034730, Csa16g035420, Csa16g035810, Csa16g036160, Csa16g037710, Csa16g037820, Csa16g038180, Csa16g038660, Csa16g039240, Csa16g041360, Csa16g041670, Csa16g041730,
Csa16g041740, Csa16g042310, Csa16g042560, Csa16g043760, Csa16g043840, Csa16g044450, Csa16g044790, Csa16g044800, Csa16g045970, Csa16g046550, Csa16g047140, Csa16g047260, Csa16g047350, Csa16g048480, Csa16g050120, Csa16g050750, Csa16g050790, Csa16g051030, Csa16g052010, Csa16g054980, Csa16g055610, Csa16g055670, Csa16g056550, Csa17g001720, Csa17g005570,
Csa17g007520, Csa17g007540, Csa17g007610, Csa17g008180, Csa17g009810, Csa17g009920, Csa17g010150, Csa17g010340, Csa17g011260, Csa17g011930, Csa17g012650, Csa17g013170, Csa17g013360, Csa17g014310, Csa17g014480, Csa17g014910, Csa17g015270, Csa17g016230, Csa17g017080, Csa17g017160, Csa17g017330, Csa17g019130, Csa17g019210, Csa17g019220, Csa17g019230,
Csa17g020640, Csa17g021430, Csa17g021590, Csa17g024030, Csa17g024480, Csa17g024840, Csa17g024850, Csa17g025310, Csa17g025580, Csa17g026010, Csa17g026390, Csa17g026400, Csa17g027270, Csa17g027370, Csa17g028470, Csa17g028770, Csa17g029180, Csa17g029660, Csa17g030670, Csa17g031100, Csa17g033760, Csa17g033960, Csa17g034140, Csa17g034250, Csa17g034820,
Csa17g034850, Csa17g034950, Csa17g039570, Csa17g042180, Csa17g043100, Csa17g043650, Csa17g047200, Csa17g047370, Csa17g049980, Csa17g051550, Csa17g051560, Csa17g051570, Csa17g051580, Csa17g051740, Csa17g055620, Csa17g067000, Csa17g069250, Csa17g069390, Csa17g071420, Csa17g071480, Csa17g073240, Csa17g088250, Csa17g088380, Csa17g090020, Csa17g090150,
Csa17g092310, Csa17g094050, Csa17g094490, Csa17g095060, Csa17g095380, Csa17g098680, Csa18g005470, Csa18g005480, Csa18g005850, Csa18g008940, Csa18g009240, Csa18g020350, Csa18g021140, Csa18g021320, Csa18g021920, Csa18g021930, Csa18g021940, Csa18g021950, Csa18g022070, Csa18g022560, Csa18g023440, Csa18g023450, Csa18g023800, Csa18g026830, Csa18g027120,
Csa18g028300, Csa18g028820, Csa18g029820, Csa18g029830, Csa18g030640, Csa18g031100, Csa18g031390, Csa18g031400, Csa18g031560, Csa18g031570, Csa18g031630, Csa18g032410, Csa18g032910, Csa18g033220, Csa18g034100, Csa18g034130, Csa18g034310, Csa18g034340, Csa18g034730, Csa18g035070, Csa18g036770, Csa18g037000, Csa18g037010, Csa18g037960, Csa18g038960,
Csa18g039550, Csa19g002560, Csa19g002660, Csa19g003300, Csa19g004960, Csa19g005220, Csa19g005350, Csa19g005850, Csa19g006700, Csa19g007250, Csa19g008560, Csa19g010480, Csa19g011210, Csa19g011280, Csa19g011290, Csa19g012200, Csa19g012830, Csa19g013230, Csa19g013560, Csa19g013710, Csa19g013720, Csa19g014110, Csa19g014340, Csa19g014350, Csa19g014610,
Csa19g015170, Csa19g015310, Csa19g016710, Csa19g021660, Csa19g021690, Csa19g023890, Csa19g024480, Csa19g024490, Csa19g024940, Csa19g025460, Csa19g026230, Csa19g026370, Csa19g027830, Csa19g029320, Csa19g031350, Csa19g031360, Csa19g033310, Csa19g034110, Csa19g035950, Csa19g036400, Csa19g036510, Csa19g040720, Csa19g040910, Csa19g043600, Csa19g050750,
Csa19g052320, Csa19g054290, Csa19g057880, Csa19g057980, Csa19g058080, Csa19g058150, Csa19g058480, Csa20g002880, Csa20g003110, Csa20g003750, Csa20g005110, Csa20g005250, Csa20g005350, Csa20g006640, Csa20g006650, Csa20g006920, Csa20g006950, Csa20g008140, Csa20g008190, Csa20g008250, Csa20g008330, Csa20g008550, Csa20g009620, Csa20g011500, Csa20g012560,
Csa20g012590, Csa20g015730, Csa20g016010, Csa20g016020, Csa20g016380, Csa20g016730, Csa20g016740, Csa20g017360, Csa20g017370, Csa20g018120, Csa20g018370, Csa20g018630, Csa20g019250, Csa20g020780, Csa20g020890, Csa20g021360, Csa20g021940, Csa20g023520, Csa20g024040, Csa20g024430, Csa20g025880, Csa20g025890, Csa20g025950, Csa20g028410, Csa20g032280,
Csa20g033090, Csa20g037600, Csa20g038610, Csa20g038790, Csa20g039570, Csa20g040820, Csa20g041130, Csa20g041660, Csa20g046070, Csa20g048490, Csa20g048800, Csa20g048830, Csa20g055510, Csa20g056090, Csa20g057450, Csa20g057540, Csa20g060900, Csa20g067420, Csa20g072070, Csa20g073310, Csa20g076140, Csa20g077460, Csa20g077590, Csa20g077600, Csa20g078380,
Csa20g079520, Csa20g079530, Csa20g082080, FBS4, LSMT-L, PRL1, RH20, SWI1
